Organism: Paracoccus salipaludis. Proteins placed by automatic annotation (unreviewed entries).

Sub-pathway: IMP from 5-formamido-1-(5-phospho-D-ribosyl)imidazole-4-carboxamide
Step 1 of 1: IMP cyclohydrolase (EC 3.5.4.10); phosphoribosylaminoimidazolecarboxamide formyltransferase (EC 2.1.2.3). Genes: purH (CK240_10960, A0A2A2GIH8)
  IMP + H2O = 5-formamido-1-(5-phospho-D-ribosyl)imidazole-4-carboxamide [RHEA:18445]
  (6R)-10-formyltetrahydrofolate + 5-amino-1-(5-phospho-beta-D-ribosyl)imidazole-4-carboxamide = 5-formamido-1-(5-phospho-D-ribosyl)imidazole-4-carboxamide + (6S)-5,6,7,8-tetrahydrofolate [RHEA:22192]

Sub-pathway: N(1)-(5-phospho-D-ribosyl)glycinamide from 5-phospho-alpha-D-ribose 1-diphosphate
Step 2 of 2: phosphoribosylamine--glycine ligase (EC 6.3.4.13). Genes: purD (CK240_04875, A0A2A2GNQ1)
  5-phospho-beta-D-ribosylamine + glycine + ATP = N(1)-(5-phospho-beta-D-ribosyl)glycinamide + ADP + phosphate + H(+) [RHEA:17453]

Sub-pathway: N(2)-formyl-N(1)-(5-phospho-D-ribosyl)glycinamide from N(1)-(5-phospho-D-ribosyl)glycinamide (10-formyl THF route)
Step 1 of 1: phosphoribosylglycinamide formyltransferase 1 (EC 2.1.2.2). Genes: purN (CK240_13955, A0A2A2GG74)
  N(1)-(5-phospho-beta-D-ribosyl)glycinamide + (6R)-10-formyltetrahydrofolate = N(2)-formyl-N(1)-(5-phospho-beta-D-ribosyl)glycinamide + (6S)-5,6,7,8-tetrahydrofolate + H(+) [RHEA:15053]

Sub-pathway: 5-amino-1-(5-phospho-D-ribosyl)imidazole from N(2)-formyl-N(1)-(5-phospho-D-ribosyl)glycinamide
Step 1 of 2: phosphoribosylformylglycinamidine synthase (EC 6.3.5.3). Genes: purS (CK240_04115, A0A2A2GLI8), purL (CK240_06080, A0A2A2GM52)
  N(2)-formyl-N(1)-(5-phospho-beta-D-ribosyl)glycinamide + L-glutamine + ATP + H2O = 2-formamido-N(1)-(5-O-phospho-beta-D-ribosyl)acetamidine + L-glutamate + ADP + phosphate + H(+) [RHEA:17129]
Step 1 of 2: phosphoribosylformylglycinamidine synthase (EC 6.3.5.3); glutaminase (EC 3.5.1.2). Genes: purQ (CK240_07725, A0A2A2GK82)
  N(2)-formyl-N(1)-(5-phospho-beta-D-ribosyl)glycinamide + L-glutamine + ATP + H2O = 2-formamido-N(1)-(5-O-phospho-beta-D-ribosyl)acetamidine + L-glutamate + ADP + phosphate + H(+) [RHEA:17129]
  L-glutamine + H2O = L-glutamate + NH4(+) [RHEA:15889]
Step 2 of 2: phosphoribosylformylglycinamidine cyclo-ligase (EC 6.3.3.1). Genes: purM (CK240_13950, A0A2A2GHD0)
  2-formamido-N(1)-(5-O-phospho-beta-D-ribosyl)acetamidine + ATP = 5-amino-1-(5-phospho-beta-D-ribosyl)imidazole + ADP + phosphate + H(+) [RHEA:23032]

Sub-pathway: 5-amino-1-(5-phospho-D-ribosyl)imidazole-4-carboxylate from 5-amino-1-(5-phospho-D-ribosyl)imidazole (N5-CAIR route)
Step 1 of 2: 5-(carboxyamino)imidazole ribonucleotide synthase (EC 6.3.4.18). Genes: purK (CK240_05660, A0A2A2GL79)
  5-amino-1-(5-phospho-beta-D-ribosyl)imidazole + hydrogencarbonate + ATP = 5-carboxyamino-1-(5-phospho-D-ribosyl)imidazole + ADP + phosphate + 2 H(+) [RHEA:19317]
Step 2 of 2: 5-(carboxyamino)imidazole ribonucleotide mutase (EC 5.4.99.18). Genes: purE (CK240_05655, A0A2A2GM10)
  5-carboxyamino-1-(5-phospho-D-ribosyl)imidazole + H(+) = 5-amino-1-(5-phospho-D-ribosyl)imidazole-4-carboxylate [RHEA:13193]

Sub-pathway: 5-amino-1-(5-phospho-D-ribosyl)imidazole-4-carboxamide from 5-amino-1-(5-phospho-D-ribosyl)imidazole-4-carboxylate
Step 1 of 2: phosphoribosylaminoimidazolesuccinocarboxamide synthase (EC 6.3.2.6). Genes: purC (CK240_04110, A0A2A2GMF7)
  5-amino-1-(5-phospho-D-ribosyl)imidazole-4-carboxylate + L-aspartate + ATP = (2S)-2-[5-amino-1-(5-phospho-beta-D-ribosyl)imidazole-4-carboxamido]succinate + ADP + phosphate + 2 H(+) [RHEA:22628]
Step 2 of 2: adenylosuccinate lyase (EC 4.3.2.2). Genes: CK240_12920 (A0A2A2GG45)
  N(6)-(1,2-dicarboxyethyl)-AMP = fumarate + AMP [RHEA:16853]
  (2S)-2-[5-amino-1-(5-phospho-beta-D-ribosyl)imidazole-4-carboxamido]succinate = 5-amino-1-(5-phospho-beta-D-ribosyl)imidazole-4-carboxamide + fumarate [RHEA:23920]

Sub-pathway: formate from 10-formyl-5,6,7,8-tetrahydrofolate
Step 1 of 1: formyltetrahydrofolate deformylase (EC 3.5.1.10). Genes: purU (CK240_11710, A0A2A2GIL9)
  (6R)-10-formyltetrahydrofolate + H2O = (6S)-5,6,7,8-tetrahydrofolate + formate + H(+) [RHEA:19833]

Pathway: IMP biosynthesis via de novo pathway (purine metabolism) in Paracoccus salipaludis.
